Dimethylallyl diphosphate biosynthesis in Pseudovibrio axinellae

Class: Isoprenoid biosynthesis. Proteins placed by automatic annotation (unreviewed entries).

Sub-pathway: dimethylallyl diphosphate from (2E)-4-hydroxy-3-methylbutenyl diphosphate
Step 1 of 1: 4-hydroxy-3-methylbut-2-enyl diphosphate reductase (EC 1.17.7.4). Genes: ispH (PsAD2_02288, A0A165YEJ3)
  isopentenyl diphosphate + 2 oxidized [2Fe-2S]-[ferredoxin] + H2O = (2E)-4-hydroxy-3-methylbut-2-enyl diphosphate + 2 reduced [2Fe-2S]-[ferredoxin] + 2 H(+) [RHEA:24488]
  dimethylallyl diphosphate + 2 oxidized [2Fe-2S]-[ferredoxin] + H2O = (2E)-4-hydroxy-3-methylbut-2-enyl diphosphate + 2 reduced [2Fe-2S]-[ferredoxin] + 2 H(+) [RHEA:24825]
